Organism: Dioscorea dumetorum
Source: MapMan bin assignment (PLAZA 5.0)

Glutamine:fructose-6-phosphate amidotransferase (1):
DDU477G0312

Glucosamine 6-phosphate (4):
DDU888G0118, DDU871G0016, DDU871G0002, DDU888G0010

Mutase (3):
DDU613G0305, DDU250G0005, DDU251G0015

Pyrophosphorylase (2):
DDU272G0327, DDU479G0160

MapMan bin: Carbohydrate metabolism > nucleotide sugar biosynthesis > UDP-N-acetylglucosamine biosynthesis > de novo biosynthesis
Identifier: 3.13.9.1
Parent bin: Carbohydrate metabolism > nucleotide sugar biosynthesis > UDP-N-acetylglucosamine biosynthesis
Child terms with annotated genes: Carbohydrate metabolism > nucleotide sugar biosynthesis > UDP-N-acetylglucosamine biosynthesis > de novo biosynthesis > glutamine:fructose-6-phosphate amidotransferase (1); Carbohydrate metabolism > nucleotide sugar biosynthesis > UDP-N-acetylglucosamine biosynthesis > de novo biosynthesis > glucosamine 6-phosphate N-acetyltransferase (4); Carbohydrate metabolism > nucleotide sugar biosynthesis > UDP-N-acetylglucosamine biosynthesis > de novo biosynthesis > N-acetylglucosamine-phosphate mutase (3); Carbohydrate metabolism > nucleotide sugar biosynthesis > UDP-N-acetylglucosamine biosynthesis > de novo biosynthesis > UDP-N-acetylglucosamine pyrophosphorylase (2)
